Folate transport and metabolism - Aliivibrio salmonicida
KEGG pathway vsa04981
Organism: Aliivibrio salmonicida (Prokaryotes > Bacteria > other Gammaproteobacteria > Aliivibrio)
Derived from the reference map by orthology, which does not show that the pathway is active here.
Class: Organismal Systems > Digestive system

Genes
  folA (VSAL_I0366): dihydrofolate reductase type 3 [K00287; EC 1.5.1.3]
  metH (VSAL_I0442): methionine synthase [K00548; EC 2.1.1.13]
  thyA (VSAL_I0573): thymidylate synthase [K00560; EC 2.1.1.45]
  glyA (VSAL_I0864): serine hydroxymethyltransferase [K00600; EC 2.1.2.1]
  VSAL_I2541: putative 5-formyltetrahydrofolate cyclo-ligase [K01934; EC 6.3.3.2]
